L-arginine biosynthesis in Pollutimonas bauzanensis

Class: Amino-acid biosynthesis. Proteins placed by automatic annotation (unreviewed entries).

Sub-pathway: N(2)-acetyl-L-ornithine from L-glutamate
Step 1 of 4: amino-acid N-acetyltransferase (EC 2.3.1.1). Genes: argA (SAMN04488135_11785, A0A1M5ZR89)
  L-glutamate + acetyl-CoA = N-acetyl-L-glutamate + CoA + H(+) [RHEA:24292]
Step 1 of 4: amino-acid N-acetyltransferase (EC 2.3.1.1); glutamate N-acetyltransferase (EC 2.3.1.35). Genes: argJ (SAMN04488135_103452, A0A1M5TQR1)
  L-glutamate + acetyl-CoA = N-acetyl-L-glutamate + CoA + H(+) [RHEA:24292]
  N(2)-acetyl-L-ornithine + L-glutamate = N-acetyl-L-glutamate + L-ornithine [RHEA:15349]
Step 2 of 4: acetylglutamate kinase (EC 2.7.2.8). Genes: argB (SAMN04488135_102539, A0A1M5RCP4)
  N-acetyl-L-glutamate + ATP = N-acetyl-L-glutamyl 5-phosphate + ADP [RHEA:14629]
Step 3 of 4: N-acetyl-gamma-glutamyl-phosphate reductase (EC 1.2.1.38). Genes: argC (SAMN04488135_103499, A0A1M5TWN4)
  N-acetyl-L-glutamate 5-semialdehyde + phosphate + NADP(+) = N-acetyl-L-glutamyl 5-phosphate + NADPH + H(+) [RHEA:21588]
Step 4 of 4: acetylornithine transaminase (EC 2.6.1.11). Genes: argD (SAMN04488135_104319, A0A1M5VBM7)
  N(2)-acetyl-L-ornithine + 2-oxoglutarate = N-acetyl-L-glutamate 5-semialdehyde + L-glutamate [RHEA:18049]

Sub-pathway: carbamoyl phosphate from bicarbonate
Step 1 of 1: carbamoyl-phosphate synthase (glutamine-hydrolyzing) (EC 6.3.5.5). Genes: carA (SAMN04488135_11098, A0A1M5YRH5)
  hydrogencarbonate + L-glutamine + 2 ATP + H2O = carbamoyl phosphate + L-glutamate + 2 ADP + phosphate + 2 H(+) [RHEA:18633]
  L-glutamine + H2O = L-glutamate + NH4(+) [RHEA:15889]
Step 1 of 1: carbamoyl-phosphate synthase (glutamine-hydrolyzing) (EC 6.3.5.5); carbamoyl-phosphate synthase (ammonia) (EC 6.3.4.16). Genes: carB (SAMN04488135_11097, A0A1M5YRG6)
  hydrogencarbonate + L-glutamine + 2 ATP + H2O = carbamoyl phosphate + L-glutamate + 2 ADP + phosphate + 2 H(+) [RHEA:18633]
  hydrogencarbonate + NH4(+) + 2 ATP = carbamoyl phosphate + 2 ADP + phosphate + 2 H(+) [RHEA:18029]

Sub-pathway: L-arginine from L-ornithine and carbamoyl phosphate
Step 1 of 3: ornithine carbamoyltransferase (EC 2.1.3.3). Genes: SAMN04488135_107143 (A0A1M5XUT9)
  carbamoyl phosphate + L-ornithine = L-citrulline + phosphate + H(+) [RHEA:19513]
Step 2 of 3: argininosuccinate synthase (EC 6.3.4.5). Genes: argG (SAMN04488135_107142, A0A1M5XUR8)
  L-citrulline + L-aspartate + ATP = 2-(N(omega)-L-arginino)succinate + AMP + diphosphate + H(+) [RHEA:10932]
Step 3 of 3: argininosuccinate lyase (EC 4.3.2.1). Genes: SAMN04488135_10165 (A0A1M5LWC4), SAMN04488135_102257 (A0A1M5QFA3), argH (SAMN04488135_11395, A0A1M5ZAK2)
  2-(N(omega)-L-arginino)succinate = fumarate + L-arginine [RHEA:24020]
